A KEGG organism pathway
Organism: Flavobacterium cyclinae (Prokaryotes > Bacteria > Bacteroidota > Flavobacterium)
Projected from a reference pathway through KEGG orthologs, so not all of it need apply to this organism.

[Reaction sequence 1]
1. L-Glutamate => L-Glutamyl-tRNA(Glu). tRNA(Glu) + L-Glutamate + ATP <=> L-Glutamyl-tRNA(Glu) + Diphosphate + AMP (R05578, EC 6.1.1.17). Catalysed by glutamyl-tRNA synthetase: gltX (LOS86_00205).
2. L-Glutamyl-tRNA(Glu) => (S)-4-Amino-5-oxopentanoate. L-Glutamyl-tRNA(Glu) + NADPH + H+ <=> (S)-4-Amino-5-oxopentanoate + tRNA(Glu) + NADP+ (R04109, EC 1.2.1.70). Catalysed by glutamyl-tRNA reductase: hemA (LOS86_00730).
3. (S)-4-Amino-5-oxopentanoate => 5-Aminolevulinate. 5-Aminolevulinate <=> (S)-4-Amino-5-oxopentanoate (R02272, EC 5.4.3.8). Catalysed by glutamate-1-semialdehyde 2,1-aminomutase: hemL (LOS86_03450).
4. 5-Aminolevulinate => Porphobilinogen. 2 5-Aminolevulinate <=> Porphobilinogen + 2 H2O (R00036, EC 4.2.1.24). Catalysed by porphobilinogen synthase: hemB (LOS86_00685).
5. Porphobilinogen => Hydroxymethylbilane. 4 Porphobilinogen + H2O <=> Hydroxymethylbilane + 4 Ammonia (R00084, EC 2.5.1.61). Catalysed by hydroxymethylbilane synthase: hemC (LOS86_00725).
6. Hydroxymethylbilane => Uroporphyrinogen III. Hydroxymethylbilane <=> Uroporphyrinogen III + H2O (R03165, EC 4.2.1.75). Catalysed by uroporphyrinogen-III synthase: LOS86_00710, LOS86_01510.
7. Uroporphyrinogen III => Coproporphyrinogen III. Uroporphyrinogen III <=> Coproporphyrinogen III + 4 CO2 (R03197, EC 4.1.1.37). Catalysed by uroporphyrinogen decarboxylase: hemE (LOS86_00705).
8. Coproporphyrinogen III => Protoporphyrinogen IX. Coproporphyrinogen III + Oxygen <=> Protoporphyrinogen IX + 2 CO2 + 2 H2O (R03220, EC 1.3.3.3). Catalysed by coproporphyrinogen III oxidase: hemF (LOS86_00700). Alternatively: Coproporphyrinogen III + 2 S-Adenosyl-L-methionine <=> Protoporphyrinogen IX + 2 CO2 + 2 L-Methionine + 2 5'-Deoxyadenosine (R06895, EC 1.3.98.3). Catalysed by oxygen-independent coproporphyrinogen III oxidase: hemN (LOS86_08590).
9. Protoporphyrinogen IX => Protoporphyrin. Protoporphyrinogen IX + 3 Acceptor <=> Protoporphyrin + 3 Reduced acceptor (R12605, EC 1.3.99.-). Catalysed by protoporphyrinogen IX oxidase: LOS86_00745.
10. Protoporphyrin => Heme. Protoporphyrin + Fe2+ <=> Heme + 2 H+ (R00310, EC 4.98.1.1). Catalysed by protoporphyrin/coproporphyrin ferrochelatase: hemH (LOS86_00740).

[Further reactions]
Cob(II)yrinate a,c diamide => Adenosyl cobyrinate a,c diamide. 2 ATP + 2 Cob(II)yrinate a,c diamide + [Reduced NADPH---hemoprotein reductase] <=> 2 Triphosphate + 2 Adenosyl cobyrinate a,c diamide + [Oxidized NADPH---hemoprotein reductase] (R12184, EC 2.5.1.17). Catalysed by cob(I)alamin adenosyltransferase: LOS86_08850.
Coproporphyrin III => Fe-coproporphyrin III. Fe-coproporphyrin III + 2 H+ <=> Coproporphyrin III + Fe2+ (R11329, EC 4.99.1.9). Catalysed by protoporphyrin/coproporphyrin ferrochelatase: hemH.
Cob(I)yrinate a,c diamide => Adenosyl cobyrinate a,c diamide. Cob(I)yrinate a,c diamide + ATP <=> Adenosyl cobyrinate a,c diamide + Triphosphate (R05220, EC 2.5.1.17). Catalysed by cob(I)alamin adenosyltransferase: LOS86_08850.
Uroporphyrinogen I => Coproporphyrinogen I. Uroporphyrinogen I <=> Coproporphyrinogen I + 4 CO2 (R04972, EC 4.1.1.37). Catalysed by uroporphyrinogen decarboxylase: hemE.
Heme => Heme O. Heme + H2O + trans,trans-Farnesyl diphosphate <=> Heme O + Diphosphate (R07411, EC 2.5.1.141). Catalysed by heme o synthase: cyoE (LOS86_02080).
Heme O => Heme A. Heme O + H2O + 2 Acceptor <=> Heme A + 2 Reduced acceptor (R07412, EC 1.17.99.9). Catalysed by heme a synthase: LOS86_10510.
Cob(I)alamin => Cobamide coenzyme. ATP + Cob(I)alamin <=> Triphosphate + Cobamide coenzyme (R01492, EC 2.5.1.17). Catalysed by cob(I)alamin adenosyltransferase: LOS86_08850.
Cobinamide => Adenosyl cobinamide. ATP + Cobinamide <=> Triphosphate + Adenosyl cobinamide (R07268, EC 2.5.1.17). Catalysed by cob(I)alamin adenosyltransferase: LOS86_08850.

This pathway is Porphyrin metabolism - Flavobacterium cyclinae.
KEGG pathway fcc00860
Class: Metabolism > Metabolism of cofactors and vitamins

[Modules complete in this genome]
Heme biosynthesis, plants and bacteria, glutamate => heme (M00121)
